phaeogem Undaria pinnatifida, a genome-scale metabolic model of Undaria pinnatifida: subsystems with one or two reactions (part 7 of 10)

1. pyruvate dehydrogenase (NAD+)
   pyruvate + NAD+ + coenzyme A → acetyl-CoA + CO2 + NADH  (cytosol)
   Genes: (UNPIN0052CG0440) or (UNPIN0052CG0450) or (UNPIN0052CG0440 and UNPIN0052CG0450)
2. Succinate:CoA ligase (ADP-forming)
   succinate + coenzyme A + ATP ⇌ succinyl-CoA + ADP + phosphate  (cytosol)
   Genes: UNPIN0804CG0020
Subsystem: pyruvate fermentation to acetate V

1. pyruvate dehydrogenase (NAD+)
   pyruvate + NAD+ + coenzyme A → acetyl-CoA + CO2 + NADH  (cytosol)
   Genes: (UNPIN0052CG0440) or (UNPIN0052CG0450) or (UNPIN0052CG0440 and UNPIN0052CG0450)
Subsystem: superpathway of glycolysis, pyruvate dehydrogenase, TCA, and glyoxylate bypass

1. quercetin 2,3-dioxygenase
   quercetin + dioxygen → 2-protocatechuoylphloroglucinolcarboxylate + carbon monoxide  (cytosol)
   Genes: UNPIN0008CG0190
Subsystem: rutin degradation

1. Q-insertase
   a guanine34 in tRNA + queuine → a queuosine34 in tRNA + guanine  (cytosol)
   Genes: UNPIN0106CG0190
Subsystem: queuosine biosynthesis II (queuine salvage)

1. (R)-2-Methylmalate hydro-lyase
   (R)-citramalate ⇌ citraconate + H2O  (cytosol)
   Genes: (UNPIN2229CG0010 and UNPIN2229CG0030 and UNPIN0156CG0280) or (UNPIN0133CG0040) or (UNPIN2229CG0010 and UNPIN0156CG0280) or (UNPIN2229CG0030) or (UNPIN0156CG0300 and UNPIN2229CG0010 and UNPIN2229CG0030 and UNPIN0156CG0280)
Subsystem: 2,5-xylenol and 3,5-xylenol degradation

1. 1,2-dihydroxy-5-(methylthio)pent-1-en-3-one:oxygen oxidoreductase
   1,2-dihydroxy-5-(methylsulfanyl)pent-1-en-3-one + dioxygen → H+ + 3-(methylsulfanyl)propanoate + formate + carbon monoxide  (cytosol)
   Genes: (UNPIN0400CG0030) or (UNPIN0471CG0100 and UNPIN0471CG0090) or (UNPIN0471CG0090) or (UNPIN0471CG0100)
Subsystem: 3-methylthiopropanoate biosynthesis

1. (2R)-3-sulfolactate dehydrogenase (NAD+)
   (2R)-3-sulfolactate + NAD+ ⇌ H+ + 3-sulfopyruvate + NADH  (cytosol)
   Genes: (predicted_SJ06713_vs_LG26) or (predicted_C_okamuranus_08697_vs_LG26)
2. L-Cysteate:2-oxoglutarate aminotransferase
   L-cysteate + 2-oxoglutarate ⇌ 3-sulfopyruvate + L-glutamate  (cytosol)
   Genes: (UNPIN0046CG0300) or (UNPIN0105CG0060) or (UNPIN0071CG0270)
Subsystem: (R)-cysteate degradation

1. (2R)-3-sulfolactate dehydrogenase (NAD+)
   (2R)-3-sulfolactate + NAD+ ⇌ H+ + 3-sulfopyruvate + NADH  (cytosol)
   Genes: (predicted_SJ06713_vs_LG26) or (predicted_C_okamuranus_08697_vs_LG26)
Subsystem: coenzyme M biosynthesis I

1. cob(II)yrinic acid-a,c-diamide:FMN oxidoreductase
   a [reduced flavoprotein] + 2 cob(II)yrinate a,c-diamide-[corrinoid adenosyltranferase] → an [oxidized flavoprotein] + 2 cob(I)yrinate a,c-diamide-[corrinoid adenosyltranferase] + 2 H+  (cytosol)
Subsystem: adenosylcobinamide-GDP biosynthesis from cobyrinate a,c-diamide

1. succinate dehydrogenase (ubiquinone)
   a menaquinol + fumarate ⇌ a menaquinone + succinate  (cytosol)
   Genes: (UNPIN0342CG0130) or (UNPIN0068CG0360) or (UNPIN1077CG0020) or (UNPIN0490CG0030) or (UNPIN0065CG0080)
Subsystem: hydrogen to fumarate electron transfer

1. succinate dehydrogenase (ubiquinone)
   a menaquinol + fumarate ⇌ a menaquinone + succinate  (cytosol)
   Genes: (UNPIN0342CG0130) or (UNPIN0068CG0360) or (UNPIN1077CG0020) or (UNPIN0490CG0030) or (UNPIN0065CG0080)
Subsystem: NADH to fumarate electron transfer

1. succinate dehydrogenase (ubiquinone)
   a menaquinol + fumarate ⇌ a menaquinone + succinate  (cytosol)
   Genes: (UNPIN0342CG0130) or (UNPIN0068CG0360) or (UNPIN1077CG0020) or (UNPIN0490CG0030) or (UNPIN0065CG0080)
2. RXN-15740
   a menaquinone + sn-glycerol 3-phosphate → a menaquinol + glycerone phosphate  (cytosol)
   Genes: (UNPIN1681CG0020) or (UNPIN0020CG0270) or (UNPIN0248CG0100)
Subsystem: glycerol-3-phosphate to fumarate electron transfer

1. ATP:riboflavin 5'-phosphotransferase
   ATP + riboflavin → FMN + ADP + H+  (cytosol)
   Genes: (UNPIN3568CG0010 and UNPIN0020CG0690) or (UNPIN0152CG0050) or (UNPIN0152CG0050 and UNPIN0152CG0060) or (UNPIN0152CG0060)
Subsystem: roseoflavin biosynthesis

1. ATP:riboflavin 5'-phosphotransferase
   ATP + riboflavin → FMN + ADP + H+  (cytosol)
   Genes: (UNPIN3568CG0010 and UNPIN0020CG0690) or (UNPIN0152CG0050) or (UNPIN0152CG0050 and UNPIN0152CG0060) or (UNPIN0152CG0060)
Subsystem: 5,6-dimethylbenzimidazole biosynthesis I (aerobic)

1. ATP:D-ribose 5-phosphotransferase
   D-ribofuranose + ATP → D-ribofuranose 5-phosphate + ADP + H+  (cytosol)
   Genes: (UNPIN0373CG0240) or (UNPIN0123CG0120) or (UNPIN0213CG0260) or (UNPIN0276CG0050) or (UNPIN0244CG0080 and UNPIN0276CG0050 and UNPIN0276CG0060)
Subsystem: ribose phosphorylation

1. RXN-10
   O-ureido-L-homoserine + L-aspartate + ATP → H+ + canavaninosuccinate + AMP + diphosphate  (cytosol)
   Genes: UNPIN0019CG0310
2. RXN-22
   canavaninosuccinate → L-canavanine + fumarate  (cytosol)
   Genes: UNPIN0012CG0520
Subsystem: canavanine biosynthesis

1. 4-methylsalicylate hydroxylase
   4-methylsalicylate + dioxygen + NADH + 2 H+ → 4-methylcatechol + CO2 + H2O + NAD+  (cytosol)
   Genes: (UNPIN0050CG0580) or (UNPIN0188CG0290) or (UNPIN0319CG0080)
2. 5-methylsalicylate hydroxylase
   5-methylsalicylate + dioxygen + NADH + 2 H+ → 4-methylcatechol + CO2 + H2O + NAD+  (cytosol)
   Genes: (UNPIN0319CG0080) or (UNPIN0050CG0580) or (UNPIN0188CG0290)
Subsystem: methylsalicylate degradation

1. R09226
   4-methyl-3-oxoadipate-enol-lactone + H2O → 4-methyl-3-oxoadipate + H+  (cytosol)
   Genes: UNPIN1042CG0020 and UNPIN2668CG0010
Subsystem: 4-methylcatechol degradation (ortho cleavage)

1. RXN-10425
   5-chloroprotocatechuate + dioxygen → 6-chloro-2-hydroxy-4-carboxymuconate-6-semialdehyde + H+  (cytosol)
   Genes: UNPIN0005CG0060
Subsystem: 3-chlorobenzoate degradation II (via protocatechuate)

1. RXN-10425
   5-chloroprotocatechuate + dioxygen → 6-chloro-2-hydroxy-4-carboxymuconate-6-semialdehyde + H+  (cytosol)
   Genes: UNPIN0005CG0060
Subsystem: 3,4-dichlorobenzoate degradation

1. 3-Fumarylpyruvate acylhydrolase
   3-fumarylpyruvate + H2O → H+ + fumarate + pyruvate  (cytosol)
   Genes: UNPIN0477CG0030 and UNPIN2744CG0020
Subsystem: gentisate degradation I

1. 3-Fumarylpyruvate acylhydrolase
   3-fumarylpyruvate + H2O → H+ + fumarate + pyruvate  (cytosol)
   Genes: UNPIN0477CG0030 and UNPIN2744CG0020
Subsystem: 5-nitroanthranilate degradation

1. RXN-10451
   3'-phosphoadenylyl-sulfate + cis-tuberonic acid → adenosine 3',5'-bisphosphate + cis-12-sulfojasmonate + H+  (cytosol)
   Genes: UNPIN0369CG0110
Subsystem: jasmonoyl-L-isoleucine inactivation

1. phosphatidylcholine-serine O-phosphatidyltransferase
   a phosphatidylcholine + L-serine → a phosphatidylserine + choline  (cytosol)
   Genes: (UNPIN0106CG0290) or (UNPIN0010CG0540)
Subsystem: phosphatidylserine biosynthesis I

1. RXN-10644
   rhodopin → 1'-hydroxy-γ-carotene  (cytosol)
   Genes: UNPIN0411CG0110
Subsystem: myxol-2' fucoside biosynthesis

1. RXN-10664
   palmitoyl-CoA + 2 a ferrocytochrome b5 + dioxygen + 2 H+ → palmitoleoyl-CoA + 2 a ferricytochrome b5 + 2 H2O  (cytosol)
   Genes: (UNPIN0134CG0210) or (UNPIN0140CG0210) or (UNPIN0120CG0080) or (UNPIN0085CG0320) or (UNPIN0285CG0230 and UNPIN1005CG0010) or (UNPIN0285CG0230)
2. acyl-CoA hydrolase
   palmitoleoyl-CoA + H2O → H+ + palmitoleate + coenzyme A  (cytosol)
   Genes: (UNPIN0285CG0070) or (UNPIN0034CG0390) or (UNPIN0038CG0020) or (UNPIN0034CG0380) or (UNPIN0658CG0050) or (UNPIN0081CG0080) or (UNPIN0034CG0400)
Subsystem: palmitoleate biosynthesis IV (fungi and animals)

1. RXN-10664
   palmitoyl-CoA + 2 a ferrocytochrome b5 + dioxygen + 2 H+ → palmitoleoyl-CoA + 2 a ferricytochrome b5 + 2 H2O  (cytosol)
   Genes: (UNPIN0134CG0210) or (UNPIN0140CG0210) or (UNPIN0120CG0080) or (UNPIN0085CG0320) or (UNPIN0285CG0230 and UNPIN1005CG0010) or (UNPIN0285CG0230)
Subsystem: sorgoleone biosynthesis

1. HHT
   feruloyl-CoA + 16-hydroxypalmitate → coenzyme A + 16-feruloyloxypalmitate  (cytosol)
   Genes: UNPIN0348CG0020
Subsystem: esterified suberin biosynthesis

1. quercetin 4'-O-glucosyltransferase
   UDP-α-D-glucose + quercetin → quercetin 4'-O-β-D-glucoside + UDP + H+  (cytosol)
   Genes: UNPIN0080CG0190
Subsystem: quercetin glucoside biosynthesis (Allium)

1. L-Phenylalanine:2-oxoglutarate aminotransferase
   L-phenylalanine + 2-oxoglutarate ⇌ 3-phenyl-2-oxopropanoate + L-glutamate  (cytosol)
   Genes: (UNPIN0046CG0300) or (UNPIN0105CG0060) or (UNPIN0071CG0270) or (UNPIN0612CG0050)
2. Phenylethylalcohol:NAD+ oxidoreductase
   2-phenylethanol + NAD+ ⇌ H+ + phenylacetaldehyde + NADH  (cytosol)
   Genes: (UNPIN0460CG0010) or (UNPIN0889CG0020) or (UNPIN0250CG0020) or (UNPIN0280CG0070) or (UNPIN0889CG0010) or (UNPIN2812CG0010 and UNPIN1120CG0040) or (UNPIN2812CG0010 and UNPIN1120CG0030 and UNPIN2893CG0010 and UNPIN2591CG0010 and UNPIN0460CG0010 and UNPIN1120CG0040) or (UNPIN0889CG0010 and UNPIN0889CG0020) or (UNPIN0018CG0230) or (UNPIN0566CG0030) or (UNPIN0053CG0130)
Subsystem: L-phenylalanine degradation III

1. L-Phenylalanine:2-oxoglutarate aminotransferase
   L-phenylalanine + 2-oxoglutarate ⇌ 3-phenyl-2-oxopropanoate + L-glutamate  (cytosol)
   Genes: (UNPIN0046CG0300) or (UNPIN0105CG0060) or (UNPIN0071CG0270) or (UNPIN0612CG0050)
Subsystem: L-phenylalanine degradation II (anaerobic)

1. L-Phenylalanine:2-oxoglutarate aminotransferase
   L-phenylalanine + 2-oxoglutarate ⇌ 3-phenyl-2-oxopropanoate + L-glutamate  (cytosol)
   Genes: (UNPIN0046CG0300) or (UNPIN0105CG0060) or (UNPIN0071CG0270) or (UNPIN0612CG0050)
Subsystem: L-phenylalanine degradation VI (Stickland reaction)

1. phenylethylamine oxidase
   2-phenylethylamine + dioxygen + H2O → phenylacetaldehyde + ammonium + hydrogen peroxide  (cytosol)
   Genes: (UNPIN0539CG0010) or (UNPIN0026CG0130) or (UNPIN0085CG0280) or (UNPIN0579CG0030) or (UNPIN1287CG0010 and UNPIN0539CG0030 and UNPIN0904CG0050 and UNPIN0539CG0040 and UNPIN0628CG0010 and UNPIN0111CG0130) or (UNPIN0084CG0330)
Subsystem: phenylethylamine degradation I

1. 1-carboxyvinyl carboxyphosphonate phosphorylmutase
   1-carboxyvinyl carboxyphosphonate → carboxyphosphinopyruvate  (cytosol)
   Genes: (UNPIN0792CG0030 and UNPIN0019CG0040 and UNPIN0232CG0010 and UNPIN0058CG0470) or (UNPIN0792CG0030 and UNPIN0058CG0470)
2. carboxyphosphonopyruvate carboxy-lyase
   carboxyphosphinopyruvate + H+ → 3-(hydroxyphosphinoyl)pyruvate + CO2  (cytosol)
   Genes: (UNPIN0792CG0030 and UNPIN0019CG0040 and UNPIN0232CG0010 and UNPIN0058CG0470) or (UNPIN0792CG0030 and UNPIN0058CG0470)
Subsystem: phosphinothricin tripeptide biosynthesis

1. 1-carboxyvinyl carboxyphosphonate phosphorylmutase
   1-carboxyvinyl carboxyphosphonate → carboxyphosphinopyruvate  (cytosol)
   Genes: (UNPIN0792CG0030 and UNPIN0019CG0040 and UNPIN0232CG0010 and UNPIN0058CG0470) or (UNPIN0792CG0030 and UNPIN0058CG0470)
2. carboxyphosphonopyruvate carboxy-lyase
   carboxyphosphinopyruvate + H+ → 3-(hydroxyphosphinoyl)pyruvate + CO2  (cytosol)
   Genes: (UNPIN0792CG0030 and UNPIN0019CG0040 and UNPIN0232CG0010 and UNPIN0058CG0470) or (UNPIN0792CG0030 and UNPIN0058CG0470)
Subsystem: phosalacine biosynthesis

1. retinol: NADP+ oxidoreductase
   all-trans-retinol + NADP+ ⇌ NADPH + all-trans-retinal + H+  (cytosol)
   Genes: (UNPIN0275CG0050) or (UNPIN0060CG0380) or (UNPIN0091CG0100) or (UNPIN1005CG0080)
Subsystem: retinol biosynthesis

1. retinol: NADP+ oxidoreductase
   all-trans-retinol + NADP+ ⇌ NADPH + all-trans-retinal + H+  (cytosol)
   Genes: (UNPIN0275CG0050) or (UNPIN0060CG0380) or (UNPIN0091CG0100) or (UNPIN1005CG0080)
2. 11-cis-retinol dehydrogenase
   an 11-cis-retinol-[retinal-binding protein] + NAD+ → NADH + an 11-cis-retinal-[retinal-binding protein] + H+  (cytosol)
   Genes: UNPIN0048CG0050 and UNPIN0048CG0020 and UNPIN0915CG0060 and UNPIN0048CG0040 and UNPIN0048CG0030 and UNPIN0048CG0010 and UNPIN0915CG0050
Subsystem: the visual cycle I (vertebrates)

1. RXN-10851
   2 S-sulfanylglutathione + a reduced two electron carrier ⇌ bisorganyltrisulfane + hydrogen sulfide + an oxidized electron carrier  (cytosol)
Subsystem: superpathway of sulfide oxidation (Acidithiobacillus ferrooxidans)

1. L-dopa O-methyltransferase
   S-adenosyl-L-methionine + L-dopa → 3-O-methyldopa + S-adenosyl-L-homocysteine + H+  (cytosol)
   Genes: (UNPIN0532CG0040 and UNPIN0532CG0030 and UNPIN0532CG0020) or (UNPIN0532CG0030 and UNPIN0532CG0020)
Subsystem: L-dopa degradation

1. RXN-11028
   UDP-N-acetyl-α-D-muramoyl-L-alanyl-γ-D-glutamyl-meso-2,6-diaminopimeloyl-D-alanyl-D-alanine + trans,octacis-decaprenyl phosphate → Mur2Ac(oyl-L-Ala-γ-D-Glu-DAP-D-Ala-D-Ala)-PP-Dec + UMP  (cytosol)
   Genes: UNPIN0600CG0140
Subsystem: peptidoglycan biosynthesis III (mycobacteria)

1. RXN-11171
   salicyl-CoA + malonyl-CoA + H+ → 4-hydroxycoumarin + 2 coenzyme A + CO2  (cytosol)
   Genes: (UNPIN0159CG0230 and UNPIN0848CG0020) or (UNPIN0687CG0020) or (UNPIN0159CG0230 and UNPIN0848CG0020 and UNPIN0687CG0020)
2. RXN-13647
   2 4-hydroxycoumarin + formaldehyde → dicoumarol + H2O  (cytosol)
Subsystem: 4-hydroxycoumarin and dicoumarol biosynthesis

1. 5,6-Dihydrothymine amidohydrolase
   5,6-dihydrothymine + H2O ⇌ 3-(carbamoylamino)-2-methylpropanoate + H+  (cytosol)
   Genes: UNPIN0150CG0160
2. 3-Ureidoisobutyrate amidohydrolase
   3-(carbamoylamino)-2-methylpropanoate + H2O + 2 H+ → (R)-3-amino-2-methylpropanoate + ammonium + CO2  (cytosol)
   Genes: UNPIN0060CG0310 and UNPIN0060CG0300
Subsystem: thymine degradation

1. L-histidine:4-aminobutanoate ligase (ADP-forming)
   4-aminobutanoate + L-histidine + ATP → H+ + homocarnosine + ADP + phosphate  (cytosol)
   Genes: (UNPIN2678CG0030 and UNPIN0050CG0490) or (UNPIN0010CG0300) or (UNPIN0050CG0490)
Subsystem: homocarnosine biosynthesis

1. 3,4-Dihydroxy-trans-cinnamate:CoA ligase (AMP-forming)
   trans-caffeate + coenzyme A + ATP → (E)-caffeoyl-CoA + AMP + diphosphate  (cytosol)
   Genes: UNPIN0109CG0320
Subsystem: caffeoylglucarate biosynthesis

1. 3,4-Dihydroxy-trans-cinnamate:CoA ligase (AMP-forming)
   trans-caffeate + coenzyme A + ATP → (E)-caffeoyl-CoA + AMP + diphosphate  (cytosol)
   Genes: UNPIN0109CG0320
Subsystem: suberin monomers biosynthesis

1. 3,4-Dihydroxy-trans-cinnamate:CoA ligase (AMP-forming)
   trans-caffeate + coenzyme A + ATP → (E)-caffeoyl-CoA + AMP + diphosphate  (cytosol)
   Genes: UNPIN0109CG0320
Subsystem: trans-caffeate degradation (aerobic)

1. D-ribose 5-phosphate,D-glyceraldehyde 3-phosphate pyridoxal 5'-phosphate-lyase
   aldehydo-D-ribose 5-phosphate + D-glyceraldehyde 3-phosphate + L-glutamine → pyridoxal 5'-phosphate + L-glutamate + phosphate + 3 H2O + H+  (cytosol)
   Genes: (UNPIN0509CG0070) or (UNPIN0360CG0210) or (UNPIN0940CG0020)
Subsystem: pyridoxal 5'-phosphate biosynthesis II

1. RXN-11347
   UDP-N-acetyl-α-D-muramoyl-L-alanyl-γ-D-glutamyl-L-lysyl-D-alanine + di-trans,octa-cis-undecaprenyl phosphate → Und-PP-Mur2Ac-L-Ala-γ-D-Glu-L-Lys-D-Ala + UMP  (cytosol)
   Genes: UNPIN0600CG0140
Subsystem: peptidoglycan biosynthesis V (beta-lactam resistance)

1. ATP:sphinganine 1-phosphotransferase
   a sphingoid base + ATP → a sphingoid 1-phosphate + ADP + H+  (cytosol)
   Genes: UNPIN1141CG0050
Subsystem: ceramide degradation

1. L-Dopachrome:oxygen oxidoreductase
   H+ + L-dopachrome → 5,6-dihydroxyindole + CO2  (cytosol)
Subsystem: eumelanin biosynthesis

1. RXN-11468
   dihydro-4-coumaroyl-CoA + 3 malonyl-CoA + 3 H+ → phloretin + 4 coenzyme A + 3 CO2  (cytosol)
   Genes: (UNPIN0159CG0230 and UNPIN0848CG0020) or (UNPIN0687CG0020) or (UNPIN0159CG0230 and UNPIN0848CG0020 and UNPIN0687CG0020)
Subsystem: phloridzin biosynthesis

1. RXN-11484
   a pimeloyl-[acp] + L-alanine + H+ → (8S)-8-amino-7-oxononanoate + CO2 + a soluble [acyl-carrier protein]  (cytosol)
   Genes: (UNPIN0001CG0820) or (UNPIN3479CG0020 and UNPIN0295CG0040) or (UNPIN0043CG0430) or (UNPIN3479CG0020) or (UNPIN3479CG0030 and UNPIN3479CG0020 and UNPIN0295CG0040)
Subsystem: 8-amino-7-oxononanoate biosynthesis II

1. RXN-11484
   a pimeloyl-[acp] + L-alanine + H+ → (8S)-8-amino-7-oxononanoate + CO2 + a soluble [acyl-carrier protein]  (cytosol)
   Genes: (UNPIN0001CG0820) or (UNPIN3479CG0020 and UNPIN0295CG0040) or (UNPIN0043CG0430) or (UNPIN3479CG0020) or (UNPIN3479CG0030 and UNPIN3479CG0020 and UNPIN0295CG0040)
Subsystem: 8-amino-7-oxononanoate biosynthesis IV

1. FC lyase
   S-(2E,6E)-farnesyl-L-cysteine + dioxygen + H2O → (2E,6E)-farnesal + L-cysteine + hydrogen peroxide  (cytosol)
   Genes: UNPIN0253CG0220
2. CTP:2-trans,6-trans-farnesol O-phosphotransferase
   (2E,6E)-farnesol + CTP → CDP + (2E,6E)-farnesyl phosphate + H+  (cytosol)
   Genes: UNPIN0280CG0080
Subsystem: farnesylcysteine salvage pathway

1. 1-hydroxy-1,2-dihydrolycopene:acceptor oxidoreductase
   rhodopin + an oxidized electron carrier → 3,4-didehydrorhodopin + a reduced two electron carrier  (cytosol)
   Genes: UNPIN0171CG0040
2. RXN-19178
   3,4-didehydrorhodopin → myxocoxanthin  (cytosol)
   Genes: UNPIN0411CG0110
Subsystem: flexixanthin biosynthesis

1. 1-hydroxy-1,2-dihydrolycopene:acceptor oxidoreductase
   rhodopin + an oxidized electron carrier → 3,4-didehydrorhodopin + a reduced two electron carrier  (cytosol)
   Genes: UNPIN0171CG0040
Subsystem: spirilloxanthin and 2,2'-diketo-spirilloxanthin biosynthesis

1. RXN-11680
   a [glycerolipid]-linoleate + dioxygen + 2 a ferrocytochrome b5 + 2 H+ → a [glycerolipid]-γ-linolenate + 2 a ferricytochrome b5 + 2 H2O  (cytosol)
   Genes: (UNPIN0364CG0070) or (UNPIN0845CG0010 and UNPIN1397CG0050) or (UNPIN0140CG0210)
2. di-homo-γ-linolenate Δ5 desaturase
   a [glycerolipid]-di-homo-γ-linolenate + 2 a ferrocytochrome b5 + dioxygen + 2 H+ → a [glycerolipid]-arachidonate + 2 a ferricytochrome b5 + 2 H2O  (cytosol)
   Genes: UNPIN0166CG0070
Subsystem: arachidonate biosynthesis I (6-desaturase, lower eukaryotes)

1. (R)-2-Hydroxyacid:NAD+ oxidoreductase
   (2S)-3-sulfolactate + NAD+ ⇌ 3-sulfopyruvate + NADH + H+  (cytosol)
   Genes: UNPIN0007CG0350
Subsystem: sulfolactate degradation I

1. (R)-2,3-dihydroxypropane-1-sulfonate:NAD+ 3-oxidoreductase
   (2R)-3-sulfopropanediol + 2 NAD+ + H2O → (2R)-3-sulfolactate + 2 NADH + 3 H+  (cytosol)
   Genes: UNPIN0280CG0240
Subsystem: 3-sulfopropanediol degradation

1. L-Cysteate:2-oxoglutarate aminotransferase
   L-cysteate + 2-oxoglutarate ⇌ 3-sulfopyruvate + L-glutamate  (cytosol)
   Genes: (UNPIN0046CG0300) or (UNPIN0105CG0060) or (UNPIN0071CG0270)
Subsystem: coenzyme M biosynthesis II

1. L-Cysteate:2-oxoglutarate aminotransferase
   L-cysteate + 2-oxoglutarate ⇌ 3-sulfopyruvate + L-glutamate  (cytosol)
   Genes: (UNPIN0046CG0300) or (UNPIN0105CG0060) or (UNPIN0071CG0270)
Subsystem: sulfolactate degradation III

1. farnesyl diphosphate phosphatase
   (2E,6E)-farnesyl diphosphate + H2O → H+ + (2E,6E)-farnesyl phosphate + phosphate  (cytosol)
   Genes: (UNPIN2994CG0020) or (UNPIN0453CG0040) or (UNPIN0453CG0040 and UNPIN2994CG0020)
Subsystem: juvenile hormone III biosynthesis I

1. RXN-11887
   5α-cholesta-7,24-dien-3β-ol + 2 a ferrocytochrome b5 + dioxygen + 2 H+ → 7-dehydrodesmosterol + 2 a ferricytochrome b5 + 2 H2O  (cytosol)
   Genes: (UNPIN0088CG0370) or (UNPIN0284CG0130)
2. RXN66-27
   7-dehydrodesmosterol + NADPH + H+ → desmosterol + NADP+  (cytosol)
   Genes: (UNPIN0544CG0040) or (UNPIN0485CG0130) or (UNPIN0485CG0120 and UNPIN0485CG0130) or (UNPIN0485CG0120)
Subsystem: cholesterol biosynthesis III (via desmosterol)

1. CAO-2
   torulene + dioxygen → 4'-apo-β-carotenal + 3-methylbut-2-enal  (cytosol)
   Genes: (UNPIN0119CG0270 and UNPIN0542CG0120) or (UNPIN0114CG0110)
Subsystem: neurosporaxanthin biosynthesis

1. poylamine oxidase
   spermine + dioxygen + H2O → spermidine + 3-aminopropanal + hydrogen peroxide  (cytosol)
   Genes: UNPIN0299CG0100
2. AtPAO3
   spermidine + dioxygen + H2O → putrescine + 3-aminopropanal + hydrogen peroxide  (cytosol)
   Genes: UNPIN0299CG0100
Subsystem: spermine and spermidine degradation III

1. L-Idonate:NAD oxidoreductase
   L-idonate + NAD+ → 5-dehydro-D-gluconate + NADH + H+  (cytosol)
   Genes: (UNPIN0018CG0160) or (UNPIN2901CG0010) or (UNPIN0018CG0160 and UNPIN1989CG0020 and UNPIN2901CG0010)
Subsystem: L-ascorbate degradation IV

1. 1-4 galactosyltransferase
   UDP-α-D-galactose + a β-D-glucosyl-N-acylsphingosine → a lactosylceramide + H+ + UDP  (cytosol)
   Genes: UNPIN0269CG0140 and UNPIN0417CG0020
2. RXN-18287
   CMP-N-acetyl-β-neuraminate + a ganglioside GA1 → CMP + H+ + a ganglioside GM1b  (cytosol)
   Genes: UNPIN0197CG0020
Subsystem: ganglio-series glycosphingolipids biosynthesis

1. 1-4 galactosyltransferase
   UDP-α-D-galactose + a β-D-glucosyl-N-acylsphingosine → a lactosylceramide + H+ + UDP  (cytosol)
   Genes: UNPIN0269CG0140 and UNPIN0417CG0020
2. RXN-18299
   CMP-N-acetyl-β-neuraminate + SSEA-3 → SSEA-4 + CMP + H+  (cytosol)
   Genes: UNPIN0197CG0020
Subsystem: globo-series glycosphingolipids biosynthesis

1. 1-4 galactosyltransferase
   UDP-α-D-galactose + a β-D-glucosyl-N-acylsphingosine → a lactosylceramide + H+ + UDP  (cytosol)
   Genes: UNPIN0269CG0140 and UNPIN0417CG0020
Subsystem: neolacto-series glycosphingolipids biosynthesis

1. UDP-glucose:sterol 3-O-beta-D-glucosyltransferase
   UDP-α-D-glucose + solasodine → UDP + solasodine 3-O-β-D-glucoside + H+  (cytosol)
   Genes: UNPIN0128CG0110
Subsystem: solasodine glycosylation

1. RG-lyase
   a rhamnogalacturonan type I + H2O → [rhamnogalacturonan I oligosaccharide]-α-L-rhamnose + 4-deoxy-4,5-unsaturated α-D-galactopyranosyluronate-[rhamnogalacturonan I oligosaccharide]  (cytosol)
   Genes: UNPIN0206CG0170
Subsystem: rhamnogalacturonan type I degradation II (bacteria)

1. 4,4'-diapolycopenedial dehydrogenase
   4,4'-diapolycopen-4,4'-dial + 2 H2O + 2 an oxidized electron carrier → 4,4'-diapolycopenedioate + 2 a reduced two electron carrier + 2 H+  (cytosol)
   Genes: UNPIN2640CG0030 and UNPIN1050CG0010 and UNPIN2640CG0020 and UNPIN1122CG0080
Subsystem: 4,4'-diapolycopenedioate biosynthesis

1. UDP-6-sulfo-6-deoxyglucose sulfohydrolase
   UDP-α-D-glucose + sulfite + H+ → UDP-α-D-sulfoquinovopyranose + H2O  (cytosol)
   Genes: (UNPIN0118CG0270) or (UNPIN0334CG0180) or (UNPIN0279CG0190) or (UNPIN0118CG0270 and UNPIN0334CG0180)
Subsystem: sulfoquinovosyl diacylglycerol biosynthesis

1. DGD1
   UDP-α-D-galactose + a 1,2-diacyl-3-O-(β-D-galactopyranosyl)-sn-glycerol → H+ + an α,β-digalactosyldiacylglycerol + UDP  (cytosol)
   Genes: (UNPIN1830CG0030 and UNPIN0204CG0080) or (UNPIN0067CG0320) or (UNPIN2529CG0010) or (UNPIN1830CG0040)
Subsystem: galactolipid biosynthesis II

1. L-Ascorbate:hydrogen-peroxide oxidoreductase
   2 L-ascorbate + hydrogen peroxide → L-ascorbate + dehydroascorbate + 2 H2O  (cytosol)
   Genes: (UNPIN0054CG0370) or (UNPIN0382CG0040 and UNPIN1988CG0010) or (UNPIN0382CG0040 and UNPIN0012CG0260 and UNPIN0054CG0370 and UNPIN1988CG0010) or (UNPIN0012CG0260) or (UNPIN2705CG0030 and UNPIN0487CG0100)
2. L-Dehydroascorbate lactonohydrolase
   dehydroascorbate + H2O → 2,3-didehydro-L-gulonate  (cytosol)
Subsystem: L-ascorbate degradation II (bacterial, aerobic)

1. ABH8
   S-adenosyl-L-methionine + a carboxymethyluridine34 in tRNA → a 5-(2-methoxy-2-oxoethyl)uridine34 in tRNA + S-adenosyl-L-homocysteine  (cytosol)
   Genes: (UNPIN0756CG0050) or (UNPIN0032CG0020) or (UNPIN0030CG0010) or (UNPIN1669CG0010 and UNPIN0098CG0040) or (UNPIN0756CG0030)
Subsystem: tRNA-uridine 2-thiolation (cytoplasmic)

1. delta(3,5)-delta(2,4)-dienoyl-CoA isomerase
   a (3E,5Z)-alka-3,5-dienoyl-CoA → a (2E,4E)-2,4-dienoyl-CoA  (cytosol)
   Genes: (UNPIN0213CG0230) or (UNPIN0489CG0180)
Subsystem: fatty acid beta-oxidation V (unsaturated, odd number, di-isomerase-dependent)

1. MDR
   an all-trans retinol-[cellular-retinol-binding-protein] + NAD+ → an all-trans retinal-[cellular-retinol-binding-protein] + NADH + H+  (cytosol)
   Genes: (UNPIN0048CG0050 and UNPIN0048CG0020 and UNPIN0915CG0060 and UNPIN0048CG0040 and UNPIN0048CG0030 and UNPIN0048CG0010 and UNPIN0915CG0050) or (UNPIN0091CG0100) or (UNPIN0275CG0050)
Subsystem: retinoate biosynthesis I

1. IscS
   L-cysteine + an unsulfurated → L-alanine + a sulfurated  (cytosol)
   Genes: (UNPIN0087CG0010) or (UNPIN0068CG0130) or (UNPIN0137CG0260) or (UNPIN0048CG0380) or (UNPIN0104CG0310)
Subsystem: L-alanine biosynthesis III

1. 2-methyl-4-amino-5-hydroxymethylpyrimidine-diphosphate:2-(2-carboxy-4-methylthiazol-5-yl)ethyl phosphate 2-methyl-4-aminopyrimidine-5-methenyltransferase
   2-(2-carboxy-4-methylthiazol-5-yl)ethyl phosphate + 4-amino-2-methyl-5-(diphosphooxymethyl)pyrimidine + 2 H+ → thiamine phosphate + CO2 + diphosphate  (cytosol)
   Genes: (UNPIN0328CG0050) or (UNPIN0091CG0020)
2. ATP:thiamin pyrophosphotransferase
   thiamine + ATP → H+ + thiamine diphosphate + AMP  (cytosol)
   Genes: UNPIN0131CG0150
Subsystem: thiamine diphosphate biosynthesis III (Staphylococcus)

1. 2-methyl-4-amino-5-hydroxymethylpyrimidine-diphosphate:2-(2-carboxy-4-methylthiazol-5-yl)ethyl phosphate 2-methyl-4-aminopyrimidine-5-methenyltransferase
   2-(2-carboxy-4-methylthiazol-5-yl)ethyl phosphate + 4-amino-2-methyl-5-(diphosphooxymethyl)pyrimidine + 2 H+ → thiamine phosphate + CO2 + diphosphate  (cytosol)
   Genes: (UNPIN0328CG0050) or (UNPIN0091CG0020)
Subsystem: thiamine diphosphate biosynthesis II (Bacillus)

1. thiamin phosphate synthase
   2-[(2R,5Z)-2-carboxy-4-methylthiazol-5(2H)-ylidene]ethyl phosphate + 4-amino-2-methyl-5-(diphosphooxymethyl)pyrimidine + 2 H+ → thiamine phosphate + CO2 + diphosphate  (cytosol)
   Genes: (UNPIN0328CG0050) or (UNPIN0091CG0020)
Subsystem: thiamine diphosphate biosynthesis I (E. coli)

1. 4-amino-5-aminomethyl-2-methylpyrimidine aminohydrolase
   aminomethylpyrimidine + H2O → 4-amino-2-methyl-5-pyrimidinemethanol + ammonium  (cytosol)
   Genes: (UNPIN0128CG0280) or (UNPIN0091CG0020) or (UNPIN0828CG0070)
Subsystem: base-degraded thiamine salvage

1. Palmitate:CoA ligase (AMP-forming)
   a long-chain fatty acid + coenzyme A + ATP → a long-chain fatty acyl-CoA + diphosphate + AMP  (cytosol)
   Genes: (UNPIN0436CG0010) or (UNPIN0024CG0380) or (UNPIN0298CG0030) or (UNPIN0034CG0380) or (UNPIN0837CG0010) or (UNPIN1217CG0030) or (UNPIN0034CG0390) or (UNPIN0430CG0090) or (UNPIN0259CG0150) or (UNPIN0034CG0400) or (UNPIN0298CG0020)
2. ethanol—long-chain acyl CoA acyltransferase
   a long-chain fatty acyl-CoA + ethanol → a long-chain acyl ethyl ester + coenzyme A  (cytosol)
   Genes: (UNPIN0396CG0060) or (UNPIN0860CG0040) or (UNPIN0860CG0040 and UNPIN0769CG0050 and UNPIN0111CG0030 and UNPIN0860CG0050) or (UNPIN2463CG0010 and UNPIN2463CG0020 and UNPIN0064CG0220 and UNPIN0799CG0020 and UNPIN2271CG0010 and UNPIN0799CG0040 and UNPIN0064CG0010 and UNPIN0064CG0200) or (UNPIN0155CG0020)
Subsystem: long chain fatty acid ester synthesis (engineered)

1. ATP:sulfate adenylyltransferase
   ATP + H+ + selenate → adenosine 5'-phosphoselenate + diphosphate  (cytosol)
   Genes: (UNPIN1044CG0010) or (UNPIN0011CG0080) or (UNPIN1906CG0020 and UNPIN1391CG0010) or (UNPIN0527CG0020)
Subsystem: selenate reduction

1. lipoamidase
   a [lipoyl-carrier protein]-N6-[(R)-lipoyl]-L-lysine + H2O → a [lipoyl-carrier protein]-L-lysine + (R)-lipoate  (cytosol)
   Genes: UNPIN2040CG0020 and UNPIN3066CG0010 and UNPIN1073CG0010 and UNPIN0538CG0020
Subsystem: lipoate salvage II

1. octanoyl:GcvH transferase
   an octanoyl-[acp] + [glycine cleavage system lipoyl-carrier protein]-L-lysine → a [glycine-cleavage complex H protein] N6-octanoyl-L-lysine + a soluble [acyl-carrier protein] + H+  (cytosol)
   Genes: (UNPIN0410CG0080) or (UNPIN0227CG0060 and UNPIN0227CG0070) or (UNPIN0362CG0140)
2. LS
   2 S-adenosyl-L-methionine + a [lipoyl-carrier protein] N6-octanoyl-L-lysine + an [Fe-S] cluster scaffold protein carrying a [4Fe-4S]+2 cluster + 6 H+ + 2 a reduced ferredoxin [iron-sulfur] cluster → 2 L-methionine + an [Fe-S] cluster scaffold protein + 2 S2- + 4 Fe2+ + 2 an oxidized ferredoxin [iron-sulfur] cluster + a [lipoyl-carrier protein]-N6-[(R)-dihydrolipoyl]-L-lysine + 2 5'-deoxyadenosine  (cytosol)
   Genes: (UNPIN0369CG0090) or (UNPIN1848CG0050 and UNPIN1651CG0030 and UNPIN1848CG0040) or (UNPIN0357CG0010 and UNPIN1620CG0030) or (UNPIN0284CG0160) or (UNPIN0357CG0010) or (UNPIN0002CG0550) or (UNPIN1160CG0010 and UNPIN2472CG0010) or (UNPIN0010CG0690) or (UNPIN1651CG0030 and UNPIN1848CG0040) or (UNPIN0114CG0170 and UNPIN0003CG0410 and UNPIN0114CG0190) or (UNPIN0252CG0120 and UNPIN0002CG0550) or (UNPIN1848CG0050) or (UNPIN0114CG0180) or (UNPIN0114CG0170) or (UNPIN0252CG0120) or (UNPIN0114CG0190) or (UNPIN0114CG0170 and UNPIN0003CG0410 and UNPIN0114CG0190 and UNPIN0114CG0180) or (UNPIN0410CG0080)
Subsystem: lipoate biosynthesis and incorporation III (Bacillus)

1. 2-deoxy-scyllo-inosamine dehydrogenase
   2-deoxy-scyllo-inosamine + NAD(P)+ → 3-amino-2,3-dideoxy-scyllo-inosose + NAD(P)H + H+  (cytosol)
   Genes: UNPIN0053CG0130
Subsystem: paromamine biosynthesis I

1. 2-deoxy-scyllo-inosamine dehydrogenase
   2-deoxy-scyllo-inosamine + NAD(P)+ → 3-amino-2,3-dideoxy-scyllo-inosose + NAD(P)H + H+  (cytosol)
   Genes: UNPIN0053CG0130
Subsystem: kanamycin biosynthesis

1. long-chain fatty acid [acyl-carrier-protein] ligase
   stearate + a soluble [acyl-carrier protein] + ATP → a stearoyl-[acp] + AMP + diphosphate  (cytosol)
   Genes: UNPIN0837CG0010
Subsystem: heptadecane biosynthesis

1. 18S rRNA (pseudouridine1191-N1)-methyltransferase
   S-adenosyl-L-methionine + a 18S rRNA pseudouridine → S-adenosyl-L-homocysteine + an 18S rRNA N1-methylpseudouridine + H+  (cytosol)
   Genes: UNPIN1039CG0050 and UNPIN2387CG0010
Subsystem: N1-methyl-N3-aminocarboxypropyl-pseudouridine-modified rRNA biosynthesis

1. α-linolenoyl-CoA Δ6-desaturase
   α-linolenoyl-CoA + dioxygen + 2 a ferrocytochrome b5 + 2 H+ → stearidonoyl-CoA + 2 H2O + 2 a ferricytochrome b5  (cytosol)
   Genes: UNPIN0166CG0070
Subsystem: icosapentaenoate biosynthesis II (6-desaturase, mammals)

1. beta-glucosidase
   quercetin 4'-O-β-D-glucoside + H2O → quercetin + D-glucopyranose  (cytosol)
   Genes: (UNPIN0186CG0090) or (UNPIN0668CG0020 and UNPIN0658CG0030) or (UNPIN0046CG0250) or (UNPIN0553CG0040) or (UNPIN0186CG0100) or (UNPIN0186CG0090 and UNPIN0186CG0100)
Subsystem: quercetin glucoside degradation (Allium)

1. L-1-phosphatidylethanolamine:L-serine phosphatidyltransferase
   a phosphatidylethanolamine + L-serine ⇌ a phosphatidylserine + ethanolamine  (cytosol)
   Genes: (UNPIN0010CG0540) or (UNPIN0106CG0290)
Subsystem: phosphatidylserine biosynthesis II

1. L-1-phosphatidylethanolamine:L-serine phosphatidyltransferase
   a phosphatidylethanolamine + L-serine ⇌ a phosphatidylserine + ethanolamine  (cytosol)
   Genes: (UNPIN0010CG0540) or (UNPIN0106CG0290)
Subsystem: phosphatidylethanolamine biosynthesis III

1. RXN-13857
   a [glycerolipid]-α-linolenate + 2 a ferrocytochrome b5 + dioxygen + 2 H+ → a [glycerolipid]-coniferonate + 2 a ferricytochrome b5 + 2 H2O  (cytosol)
   Genes: UNPIN0166CG0070
2. RXN-13858
   a [glycerolipid]-linoleate + 2 a ferrocytochrome b5 + dioxygen + 2 H+ → a [glycerolipid]-pinolenate + 2 a ferricytochrome b5 + 2 H2O  (cytosol)
   Genes: UNPIN0166CG0070
Subsystem: pinolenate and coniferonate biosynthesis

1. RXN-13892
   2 a ferrocytochrome b5 + 2 H+ + 22-dihydrochondrillasterol + dioxygen → porifersta-5,7-dienol + 2 H2O + 2 a ferricytochrome b5  (cytosol)
   Genes: (UNPIN0284CG0130) or (UNPIN0088CG0370)
Subsystem: 7-dehydroporiferasterol biosynthesis

1. phenylalanine 4-monooxygenase
   L-phenylalanine + an N10-formyltetrahydrofolate + dioxygen → 4a-hydroxy-N10-formyltetrahydrofolate + L-tyrosine  (cytosol)
   Genes: UNPIN1311CG0030
2. RXN-13908
   4a-hydroxy-N10-formyltetrahydrofolate → an N10-formyl-7,8-dihydrofolate + H2O  (cytosol)
   Genes: (UNPIN0493CG0110) or (UNPIN1311CG0030)
Subsystem: L-phenylalanine degradation V

1. Uridine 5'-monophosphate phosphohydrolase
   UMP + H2O → uridine + phosphate  (cytosol)
   Genes: (UNPIN0053CG0430) or (UNPIN0036CG0160 and UNPIN0036CG0150 and UNPIN3779CG0010) or (UNPIN2174CG0040 and UNPIN0106CG0420) or (UNPIN1181CG0020 and UNPIN2748CG0010) or (UNPIN0551CG0030) or (UNPIN1181CG0020) or (UNPIN0223CG0210) or (UNPIN0106CG0420) or (UNPIN0036CG0150) or (UNPIN0042CG0210) or (UNPIN0073CG0300) or (UNPIN0180CG0350) or (UNPIN0160CG0060) or (UNPIN2174CG0040) or (UNPIN0755CG0060 and UNPIN0183CG0030)
Subsystem: tunicamycin biosynthesis

1. nitrilase
   (indol-3-yl)acetonitrile + 2 H2O → (indol-3-yl)acetate + ammonium  (cytosol)
   Genes: (UNPIN0060CG0310) or (UNPIN1210CG0020) or (UNPIN0060CG0300) or (UNPIN0060CG0310 and UNPIN0060CG0300)
Subsystem: indole glucosinolate activation (herbivore attack)

1. nitrilase
   (indol-3-yl)acetonitrile + 2 H2O → (indol-3-yl)acetate + ammonium  (cytosol)
   Genes: (UNPIN0060CG0310) or (UNPIN1210CG0020) or (UNPIN0060CG0300) or (UNPIN0060CG0310 and UNPIN0060CG0300)
Subsystem: indole-3-acetate biosynthesis V (bacteria and fungi)

1. Cytidine-5'-monophosphate phosphoribo(deoxyribo)hydrolase
   CMP + H2O → cytosine + D-ribofuranose 5-phosphate  (cytosol)
   Genes: UNPIN0001CG1320
Subsystem: blasticidin S biosynthesis

1. Cytidine-5'-monophosphate phosphoribo(deoxyribo)hydrolase
   CMP + H2O → cytosine + D-ribofuranose 5-phosphate  (cytosol)
   Genes: UNPIN0001CG1320
Subsystem: arginomycin biosynthesis

1. L-glutamate 5-semialdehyde dehydratase (spontaneous)
   H+ + H2O + (S)-1-pyrroline-5-carboxylate ⇌ L-glutamate-5-semialdehyde  (cytosol)
2. L-Glutamate 5-semialdehyde:NAD+ oxidoreductase
   L-glutamate-5-semialdehyde + H2O + NAD+ → L-glutamate + NADH + 2 H+  (cytosol)
   Genes: (UNPIN0571CG0070) or (UNPIN0651CG0010)
Subsystem: ethylene biosynthesis II (microbes)

1. L-glutamate 5-semialdehyde dehydratase (spontaneous)
   H+ + H2O + (S)-1-pyrroline-5-carboxylate ⇌ L-glutamate-5-semialdehyde  (cytosol)
2. L-Glutamate 5-semialdehyde:NAD+ oxidoreductase
   L-glutamate-5-semialdehyde + H2O + NAD+ → L-glutamate + NADH + 2 H+  (cytosol)
   Genes: (UNPIN0571CG0070) or (UNPIN0651CG0010)
Subsystem: L-proline degradation I

1. pyridoxine-5'-phosphate phosphohydrolase
   pyridoxine 5'-phosphate + H2O → pyridoxine + phosphate  (cytosol)
   Genes: (predicted_S_firma_M_contig9075_20015_1_vs_LG10) or (predicted_C_okamuranus_07572_vs_LG10) or (predicted_D_herbacea_M_contig276_7493_1_vs_LG10) or (predicted_Ecto_sp1_M_contig706_15317_1_vs_LG10) or (predicted_Ecto_sp6_S_contig2_5746_1_vs_LG10) or (predicted_Ecto_sp8_S_contig9792_31564_1_vs_LG10) or (predicted_SJ21090_vs_LG10) or (predicted_Ecto_sp5_F_contig280_7348_1_vs_LG10) or (predicted_Ec_08_005840_3_vs_LG10) or (predicted_Ec_08_005840_1_vs_LG10) or (predicted_Ecto_sp12_S_contig28759_17516_1_vs_LG10) or (predicted_Ecto_sp9_F_contig1016_194_1_vs_LG10) or (predicted_E_fasciculatus_M_contig28_9219_1_vs_LG10) or (predicted_P_littoralis_Contig489_5_1_vs_LG10) or (predicted_H_paniculata_contig1129_824_1_vs_LG10) or (predicted_Ecto_sp3_F_contig11351_1161_1_vs_LG10) or (predicted_Ecto_sp2_M_contig11678_1273_1_vs_LG10) or (predicted_E_crouaniorum_2c_M_contig3_8793_1_vs_LG10) or (predicted_P_lacustris_contig99_16198_1_vs_LG10) or (predicted_E_siliculosus_1a_M_contig45_11852_1_vs_LG10) or (predicted_F_mitchelliae_contig653_14224_1_vs_LG10) or (predicted_L_elsbetiae_contig5900_14372_1_vs_LG10) or (predicted_S_latissima_F_contig153_3716_1_vs_LG10) or (predicted_Ecto_sp8_S_contig8472_29315_1_vs_LG10) or (predicted_S_promiscuus_M_contig29_8458_1_vs_LG10)
Subsystem: ginkgotoxin biosynthesis

1. L-Phenylalanine,tetrahydrobiopterin:oxygen oxidoreductase
   a 4a-hydroxytetrahydropteridine → a 6,7-dihydropteridine + H2O  (cytosol)
   Genes: (UNPIN0493CG0110) or (UNPIN1311CG0030)
Subsystem: tetrahydropteridine recycling

1. RXN-14304
   5'-deoxyadenosine + phosphate → 5-deoxy-α-D-ribose 1-phosphate + adenine  (cytosol)
   Genes: (UNPIN0246CG0010) or (UNPIN0501CG0030)
2. RXN-21315
   5-deoxy-α-D-ribose 1-phosphate ⇌ 5-deoxy-D-ribulose 1-phosphate  (cytosol)
   Genes: (UNPIN0008CG0070) or (UNPIN0114CG0210)
Subsystem: 5'-deoxyadenosine degradation I

1. RXN-14385
   L-cysteine + a [cysteine desulfurase]-S-sulfanyl-[disordered-form scaffold protein] complex → L-alanine + an S-sulfanyl-[cysteine desulfurase]-S-sulfanyl-[disordered-form scaffold protein] complex  (cytosol)
   Genes: (UNPIN0087CG0010) or (UNPIN0068CG0130) or (UNPIN0137CG0260) or (UNPIN0048CG0380) or (UNPIN0104CG0310)
2. IscS
   L-cysteine + an [L-cysteine desulfurase] → L-alanine + an S-sulfanyl-[L-cysteine desulfurase]  (cytosol)
   Genes: (UNPIN0137CG0260) or (UNPIN0087CG0010) or (UNPIN0068CG0130) or (UNPIN0048CG0380) or (UNPIN0104CG0310)
Subsystem: [2Fe-2S] iron-sulfur cluster biosynthesis